[NiFe] hydrogenase maturation in Paraburkholderia franconis

Class: Protein modification. Proteins placed by automatic annotation (unreviewed entries).

Member. Genes: hypF (GCT13_45480, A0A7X1NKX4)
  C-terminal L-cysteinyl-[HypE protein] + carbamoyl phosphate + ATP + H2O = C-terminal S-carboxamide-L-cysteinyl-[HypE protein] + AMP + phosphate + diphosphate + H(+) [RHEA:55636]
